Pathway: Citrate cycle (TCA cycle) - Halobaculum rubrum
KEGG pathway hrm00020
Organism: Halobaculum rubrum (Prokaryotes > Archaea > Methanobacteriota > Halobaculum)
Projected from a reference pathway through KEGG orthologs, so not all of it need apply to this organism.
Class: Metabolism > Carbohydrate metabolism

The citrate cycle (TCA cycle, Krebs cycle) is an important aerobic pathway for the final steps of the oxidation of carbohydrates and fatty acids. The cycle starts with acetyl-CoA, the activated form of acetate, derived from glycolysis and pyruvate oxidation for carbohydrates and from beta oxidation of fatty acids. The two-carbon acetyl group in acetyl-CoA is transferred to the four-carbon compound of oxaloacetate to form the six-carbon compound of citrate. In a series of reactions two carbons in citrate are oxidized to CO2 and the reaction pathway supplies NADH for use in the oxidative phosphorylation and other metabolic processes. The pathway also supplies important precursor metabolites including 2-oxoglutarate. At the end of the cycle the remaining four-carbon part is transformed back to oxaloacetate. According to the genome sequence data, many organisms seem to lack genes for the full cycle, but contain genes for specific segments.

## Citrate cycle (TCA cycle, Krebs cycle) (module M00009, complete in this genome)
1) Acetyl-CoA + Oxaloacetate <=> Citrate. Citrate + CoA <=> Acetyl-CoA + H2O + Oxaloacetate (R00351, EC 2.3.3.1, 2.3.3.5). Catalysed by citrate synthase: K6T25_04590.
2) Citrate <=> Isocitrate. Citrate <=> cis-Aconitate + H2O (R01325, EC 4.2.1.3). Catalysed by aconitate hydratase: K6T25_08125. Then: Isocitrate <=> cis-Aconitate + H2O (R01900, EC 4.2.1.3). Catalysed by aconitate hydratase: K6T25_08125. Alternatively: Citrate <=> Isocitrate (R01324, EC 4.2.1.3). Catalysed by aconitate hydratase: K6T25_08125.
3) Isocitrate => 2-Oxoglutarate. Isocitrate + NADP+ <=> Oxalosuccinate + NADPH + H+ (R01899, EC 1.1.1.42). Catalysed by isocitrate dehydrogenase: icd (K6T25_02830). Then: Oxalosuccinate <=> 2-Oxoglutarate + CO2 (R00268, EC 1.1.1.42). Catalysed by isocitrate dehydrogenase: icd. Alternatively: Isocitrate + NADP+ <=> 2-Oxoglutarate + CO2 + NADPH + H+ (R00267, EC 1.1.1.42). Catalysed by isocitrate dehydrogenase: icd.
4) 2-Oxoglutarate + Enzyme N6-(lipoyl)lysine => [Dihydrolipoyllysine-residue succinyltransferase] S-succinyldihydrolipoyllysine. Reaction R00621 then R03316 or R01700. No gene is listed for this step.
5) [Dihydrolipoyllysine-residue succinyltransferase] S-succinyldihydrolipoyllysine <=> Succinyl-CoA + Enzyme N6-(dihydrolipoyl)lysine. Reaction R02570. No gene is listed for this step.
6) Enzyme N6-(dihydrolipoyl)lysine <=> Enzyme N6-(lipoyl)lysine. Enzyme N6-(dihydrolipoyl)lysine + NAD+ <=> Enzyme N6-(lipoyl)lysine + NADH + H+ (R07618, EC 1.8.1.4). Catalysed by dihydrolipoyl dehydrogenase: lpdA (K6T25_07870).
Alternative to steps 4-5: 2-Oxoglutarate <=> Succinyl-CoA. 2 Reduced ferredoxin + Succinyl-CoA + CO2 + 2 H+ <=> 2 Oxidized ferredoxin + 2-Oxoglutarate + CoA (R01197, EC 1.2.7.11, 1.2.7.3). Catalysed by 2-oxoglutarate/2-oxoacid ferredoxin oxidoreductase subunit alpha: K6T25_03555; 2-oxoglutarate/2-oxoacid ferredoxin oxidoreductase subunit beta: K6T25_03560.
7) Succinyl-CoA <=> Succinate. ATP + Succinate + CoA <=> ADP + Orthophosphate + Succinyl-CoA (R00405, EC 6.2.1.5). Catalysed by succinyl-CoA synthetase alpha subunit: sucD (K6T25_09670); succinyl-CoA synthetase beta subunit: sucC (K6T25_09675).
8) Succinate <=> Fumarate. Quinone + Succinate <=> Hydroquinone + Fumarate (R02164, EC 1.3.5.1). Catalysed by succinate dehydrogenase flavoprotein subunit: K6T25_12135; succinate dehydrogenase iron-sulfur subunit: K6T25_12140; succinate dehydrogenase cytochrome b subunit: sdhC (K6T25_12150); succinate dehydrogenase membrane anchor subunit: K6T25_12145.
9) Fumarate <=> (S)-Malate. (S)-Malate <=> Fumarate + H2O (R01082, EC 4.2.1.2). Catalysed by fumarate hydratase, class II: K6T25_14285.
10) (S)-Malate <=> Oxaloacetate. (S)-Malate + NAD+ <=> Oxaloacetate + NADH + H+ (R00342, EC 1.1.1.37). Catalysed by malate dehydrogenase: K6T25_06590.

## Pyruvate oxidation, pyruvate => acetyl-CoA (module M00307, complete in this genome)
1) Pyruvate + Thiamin diphosphate => 2-(alpha-Hydroxyethyl)thiamine diphosphate. Pyruvate + Thiamin diphosphate <=> 2-(alpha-Hydroxyethyl)thiamine diphosphate + CO2 (R00014, EC 1.2.4.1). Catalysed by pyruvate dehydrogenase E1 component subunit alpha: pdhA (K6T25_07480), K6T25_09295, K6T25_03700; pyruvate dehydrogenase E1 component subunit beta: K6T25_07485.
2) 2-(alpha-Hydroxyethyl)thiamine diphosphate + Enzyme N6-(lipoyl)lysine <=> [Dihydrolipoyllysine-residue acetyltransferase] S-acetyldihydrolipoyllysine + Thiamin diphosphate (R03270, EC 1.2.4.1). Catalysed by pyruvate dehydrogenase E1 component subunit alpha: pdhA, K6T25_09295, K6T25_03700; pyruvate dehydrogenase E1 component subunit beta: K6T25_07485.
3) [Dihydrolipoyllysine-residue acetyltransferase] S-acetyldihydrolipoyllysine <=> Acetyl-CoA + Enzyme N6-(dihydrolipoyl)lysine. Acetyl-CoA + Enzyme N6-(dihydrolipoyl)lysine <=> CoA + [Dihydrolipoyllysine-residue acetyltransferase] S-acetyldihydrolipoyllysine (R02569, EC 2.3.1.12). Catalysed by pyruvate dehydrogenase E2 component (dihydrolipoyllysine-residue acetyltransferase): K6T25_07490.
Alternative to steps 1-3: Pyruvate => Acetyl-CoA. Pyruvate + CoA + NAD+ <=> Acetyl-CoA + CO2 + NADH + H+ (R00209, EC 1.2.1.104). Catalysed by pyruvate dehydrogenase E1 component subunit alpha: pdhA, K6T25_09295, K6T25_03700; pyruvate dehydrogenase E1 component subunit beta: K6T25_07485; dihydrolipoyl dehydrogenase: lpdA; pyruvate dehydrogenase E2 component (dihydrolipoyllysine-residue acetyltransferase): K6T25_07490. Alternatively: 2 Reduced ferredoxin + Acetyl-CoA + CO2 + 2 H+ <=> 2 Oxidized ferredoxin + Pyruvate + CoA (R01196, EC 1.2.7.1, 1.2.7.11). Catalysed by pyruvate ferredoxin oxidoreductase alpha subunit: K6T25_12400; pyruvate ferredoxin oxidoreductase beta subunit: K6T25_12395; 2-oxoglutarate/2-oxoacid ferredoxin oxidoreductase subunit alpha: K6T25_03555; 2-oxoglutarate/2-oxoacid ferredoxin oxidoreductase subunit beta: K6T25_03560.
4) Enzyme N6-(dihydrolipoyl)lysine <=> Enzyme N6-(lipoyl)lysine. Reaction R07618 (lpdA), as in step 6 of module M00009.

## Modules complete in this genome
Citrate cycle, first carbon oxidation, oxaloacetate => 2-oxoglutarate (M00010)
Citrate cycle, second carbon oxidation, 2-oxoglutarate => oxaloacetate (M00011)
Citrate cycle (TCA cycle, Krebs cycle) (M00009)
Pyruvate oxidation, pyruvate => acetyl-CoA (M00307)
